Glutathione biosynthesis in Spiribacter vilamensis

Class: Sulfur metabolism. Proteins placed by automatic annotation (unreviewed entries).

Sub-pathway: glutathione from L-cysteine and L-glutamate
Step 1 of 2: glutamate--cysteine ligase (EC 6.3.2.2). Genes: gshA (EV698_0888, A0A4Q8D031)
  L-cysteine + L-glutamate + ATP = gamma-L-glutamyl-L-cysteine + ADP + phosphate + H(+) [RHEA:13285]
Step 2 of 2: glutathione synthase (EC 6.3.2.3). Genes: gshB (EV698_1490, A0A4Q8D1J5)
  gamma-L-glutamyl-L-cysteine + glycine + ATP = glutathione + ADP + phosphate + H(+) [RHEA:13557]
